Organism: Chroogloeocystis siderophila 5.2 s.c.1. Proteins placed by automatic annotation (unreviewed entries).

Sub-pathway: L-leucine from 3-methyl-2-oxobutanoate
Step 1 of 4: 2-isopropylmalate synthase (EC 2.3.3.13). Genes: leuA (NIES1031_19260, A0A1U7HH25)
  3-methyl-2-oxobutanoate + acetyl-CoA + H2O = (2S)-2-isopropylmalate + CoA + H(+) [RHEA:21524]
Step 3 of 4: 3-isopropylmalate dehydrogenase (EC 1.1.1.85). Genes: leuB (NIES1031_05690, A0A1U7HX06)
  (2R,3S)-3-isopropylmalate + NAD(+) = 4-methyl-2-oxopentanoate + CO2 + NADH [RHEA:32271]

Pathway: L-leucine biosynthesis (amino-acid biosynthesis) in Chroogloeocystis siderophila 5.2 s.c.1.
